Tetrahydrofolate interconversion in Planosporangium mesophilum

Class: One-carbon metabolism. Proteins placed by automatic annotation (unreviewed entries).

Member: glycine hydroxymethyltransferase (EC 2.1.2.1). Genes: glyA_2 (Pme01_35010, A0A8J3TCQ6), glyA_1 (Pme01_17370, A0A8J3TIP2), glyA_3 (Pme01_45920, A0A8J3X211)
  (6R)-5,10-methylene-5,6,7,8-tetrahydrofolate + glycine + H2O = (6S)-5,6,7,8-tetrahydrofolate + L-serine [RHEA:15481]
Member: methylenetetrahydrofolate reductase (NADH) (EC 1.5.1.54); methylenetetrahydrofolate reductase [NAD(P)H] (EC 1.5.1.20). Genes: Pme01_16320 (A0A8J3TIG3)
  (6S)-5-methyl-5,6,7,8-tetrahydrofolate + NAD(+) = (6R)-5,10-methylene-5,6,7,8-tetrahydrofolate + NADH + H(+) [RHEA:19821]
Member: methenyltetrahydrofolate cyclohydrolase (EC 3.5.4.9); methylenetetrahydrofolate dehydrogenase (NADP(+)) (EC 1.5.1.5). Genes: folD (Pme01_05190, A0A8J3T961)
  (6R)-5,10-methenyltetrahydrofolate + H2O = (6R)-10-formyltetrahydrofolate + H(+) [RHEA:23700]
  (6R)-5,10-methylene-5,6,7,8-tetrahydrofolate + NADP(+) = (6R)-5,10-methenyltetrahydrofolate + NADPH [RHEA:22812]
